Carbohydrate-active enzymes of one genome, by CAZy family (locus or protein name [GenBank protein]).
Glycoside Hydrolases (GH) in 144 proteins; GlycosylTransferases (GT) in 77 proteins; Polysaccharide Lyases (PL) in 1 proteins; Carbohydrate Esterases (CE) in 16 proteins; Auxiliary Activitys (AA) in 3 proteins; Carbohydrate-Binding Modules (CBM) in 100 proteins

GH1 (3): RKE32_10325 [WNW37908.1]; RKE32_01115 [WNW36250.1]; RKE32_17665 [WNW39235.1]
GH2 (1): RKE32_02945 [WNW36586.1]
GH3 (5): RKE32_26740 [WNW42564.1]; RKE32_03610 (fragment) [WNW42305.1]; RKE32_24165 [WNW40391.1]; RKE32_21050 [WNW39854.1]; RKE32_34780 [WOP38581.1]
GH4 (1): RKE32_23610 [WNW42530.1]
GH5 (2): RKE32_23480 [WNW40271.1]; RKE32_26960 [WNW40892.1]
GH5+CBM2 (2): RKE32_02960 [WNW36589.1]; RKE32_31665 [WNW41771.1]
GH6+CBM2 (2): RKE32_33775 [WNW42159.1]; RKE32_29575 [WNW41386.1]
GH9+CBM2 (1): RKE32_33490 [WNW42105.1]
GH9+CBM3+CBM2 (1): RKE32_32100 [WNW41853.1]
GH10 (1): RKE32_26750 [WNW40851.1]
GH10+CBM2 (1): RKE32_03205 [WNW42299.1]
GH11+CBM2 (2): RKE32_26970 [WNW40894.1]; RKE32_26700 [WNW40842.1]
GH13 (11): RKE32_05660 (fragment) [WNW37069.1]; RKE32_06980 (TreZ) [WNW37307.1]; RKE32_06975 (TreY) [WNW37306.1]; RKE32_06030 [WNW37135.1]; RKE32_05655 (fragment) [WNW37068.1]; RKE32_21760 [WNW42501.1]; RKE32_30405 [WNW41533.1]; RKE32_31965 [WNW41827.1]; RKE32_21755 (TreS) [WNW39981.2]; RKE32_19865 [WNW39635.2]; RKE32_38405 [WOP39213.1]
GH13+CBM20+CBM20 (1): RKE32_31775 [WNW41791.1]
GH13+CBM25+CBM20 (1): RKE32_08385 (fragment) [WNW42365.1]
GH13+CBM41+CBM41+CBM48+GH13 (1): RKE32_08410 (PulA) [WNW37571.1]
GH15 (4): RKE32_00895 [WNW36211.1]; RKE32_29580 [WNW41387.1]; RKE32_24955 [WNW40529.1]; RKE32_25320 [WNW40588.1]
GH16 (5): RKE32_01315 [WNW36286.1]; RKE32_28920 [WNW41266.1]; RKE32_05045 [WNW42321.1]; RKE32_29630 [WNW41397.1]; RKE32_30125 [WNW41484.1]
GH16+CBM13 (1): RKE32_00575 [WNW36155.1]
GH16+CBM13+CBM13 (1): RKE32_33865 [WNW42174.1]
GH18 (1): RKE32_10035 [WNW37860.1]
GH18+CBM13 (1): RKE32_32625 [WNW41952.1]
GH18+CBM16 (2): RKE32_28165 [WNW41123.1]; RKE32_20940 [WNW39835.1]
GH18+CBM5 (3): RKE32_08940 [WNW37669.1]; RKE32_31935 [WNW41821.1]; RKE32_10735 [WNW42392.1]
GH20 (1): RKE32_11065 [WNW38041.1]
GH23 (1): RKE32_18105 [WNW39309.1]
GH25 (1): RKE32_02815 [WNW36563.1]
GH26 (2): RKE32_12325 [WNW38268.1]; RKE32_12310 [WNW38266.1]
GH27+CBM13 (1): RKE32_01050 [WNW36239.1]
GH30+CBM13 (2): RKE32_30765 [WNW41600.1]; RKE32_34790 (fragment) [WOP39271.1]
GH30+CBM13+CBM13 (1): RKE32_26550 [WNW40814.1]
GH30+CBM2 (1): RKE32_02115 [WNW36431.1]
GH30+CBM32 (2): RKE32_30760 [WNW41599.1]; RKE32_34760 [WOP38577.1]
GH33 (1): RKE32_02260 [WNW36459.1]
GH35 (2): RKE32_18660 [WNW39415.1]; RKE32_26510 [WNW40807.1]
GH36 (2): RKE32_30655 [WNW41579.1]; RKE32_15625 [WNW38871.1]
GH43 (2): RKE32_26065 [WNW40721.1]; RKE32_37230 [WOP39008.1]
GH43+CBM13 (1): RKE32_26555 [WNW40815.1]
GH43+CBM35 (1): RKE32_35305 [WOP38659.1]
GH43+CBM91 (1): RKE32_33405 [WNW42093.1]
GH46 (1): RKE32_04740 [WNW36906.1]
GH51+CBM2 (1): RKE32_03570 [WNW36698.1]
GH54+CBM13 (1): RKE32_01055 [WNW36240.1]
GH54+CBM13+CBM13 (1): RKE32_33500 [WNW42107.1]
GH55 (1): RKE32_00500 [WNW36143.1]
GH64+CBM6 (1): RKE32_00580 [WNW36156.1]
GH65 (2): RKE32_17765 [WNW39252.1]; RKE32_37920 [WOP39128.1]
GH74+CBM2 (1): RKE32_02185 [WNW36444.1]
GH75 (1): RKE32_37250 [WOP39012.1]
GH77 (1): RKE32_23660 (MalQ) [WNW40305.1]
GH78 (2): RKE32_26095 [WNW40727.1]; RKE32_26100 [WNW40728.1]
GH81 (1): RKE32_25120 (fragment) [WNW40556.1]
GH84+CBM32+CBM32 (1): RKE32_23655 [WNW40304.1]
GH87 (1): RKE32_02790 [WNW36558.1]
GH87+CBM32+CBM32 (1): RKE32_32370 [WNW41901.1]
GH95+CBM13 (1): RKE32_26505 [WNW40806.1]
GH113 (1): RKE32_16710 [WNW39061.1]
GH114 (1): RKE32_35750 [WOP38736.1]
GH115 (1): RKE32_00945 [WNW36220.1]
GH123+CBM66+CBM32+CBMnc (1): RKE32_16755 [WNW39067.1]
GH127 (1): RKE32_36250 [WOP38824.1]
GH128 (1): RKE32_02485 [WNW36502.1]
GH146 (1): RKE32_36830 [WOP38932.1]
GH146+CBMnc+CBMnc (1): RKE32_31850 [WNW41804.1]
GH176 (1): RKE32_23185 [WNW40219.1]
GH178 (1): RKE32_08805 [WNW37644.1]
GH184 (3): RKE32_20595 [WNW39773.1]; RKE32_27220 [WNW40942.1]; RKE32_25845 [WNW40685.1]
GH195+CBM32 (1): RKE32_21780 [WNW39985.1]
GHnc (4): RKE32_03895 [WNW36758.1]; RKE32_03510 [WNW36686.1]; RKE32_24610 [WNW40470.1]; RKE32_25060 [WNW40544.1]
GHnc+CBM50 (4): RKE32_01935 [WNW36396.1]; RKE32_05640 [WNW37065.1]; RKE32_19760 [WNW39616.1]; RKE32_25055 [WNW40543.1]
GT1 (6): RKE32_29975 [WNW41459.1]; RKE32_28215 [WNW41133.1]; RKE32_08390 (fragment) [WNW42366.1]; RKE32_30875 [WNW41622.1]; RKE32_26495 [WNW42561.1]; RKE32_35275 [WOP38653.1]
GT2 (27): RKE32_11420 [WNW38102.1]; RKE32_11905 [WNW38190.1]; RKE32_10700 [WNW37977.1]; RKE32_03815 [WNW36742.1]; RKE32_11900 [WNW38189.1]; RKE32_12550 [WNW38311.1]; RKE32_05235 [WNW36994.1]; RKE32_12520 [WNW38305.1]; RKE32_06435 [WNW37210.1]; RKE32_05395 [WNW37025.1]; RKE32_05040 [WNW36959.1]; RKE32_17150 [WNW39143.1]; RKE32_29595 [WNW41390.1]; RKE32_12795 [WNW38357.1]; RKE32_15640 [WNW38874.1]; RKE32_16395 [WNW39001.1]; RKE32_29615 [WNW41394.1]; RKE32_16420 [WNW39006.1]; RKE32_16715 [WNW39062.1]; RKE32_16515 [WNW39024.1]; RKE32_28680 [WNW41219.1]; RKE32_29600 [WNW41391.1]; RKE32_19055 [WNW42470.1]; RKE32_12320 [WNW42410.1]; RKE32_29605 [WNW41392.1]; RKE32_36210 [WOP38817.1]; RKE32_38000 [WOP39142.1]
GT4 (17): RKE32_05255 [WNW36998.1]; RKE32_05295 [WNW37006.1]; RKE32_08815 [WNW37645.1]; RKE32_04380 [WNW36847.1]; RKE32_05280 [WNW37003.1]; RKE32_05285 [WNW37004.1]; RKE32_05205 [WNW36988.1]; RKE32_07820 [WNW37463.1]; RKE32_31380 [WNW41717.1]; RKE32_20750 [WNW39801.1]; RKE32_25435 [WNW40610.1]; RKE32_13830 (MshA) [WNW42424.1]; RKE32_19835 (GlgA) [WNW39630.1]; RKE32_31385 [WNW41718.1]; RKE32_24565 [WNW40463.1]; RKE32_24945 (fragment) [WNW42545.1]; RKE32_27645 [WNW41022.1]
GT20 (1): RKE32_18375 [WNW39360.1]
GT28 (4): RKE32_07575 (MurG) [WNW37420.1]; RKE32_25420 [WNW40608.1]; RKE32_17495 [WNW39203.1]; RKE32_38635 [WOP39321.1]
GT35 (1): RKE32_21765 (GlgP) [WNW39982.1]
GT39 (2): RKE32_08915 [WNW37664.1]; RKE32_19455 [WNW39561.1]
GT51 (3): RKE32_10500 [WNW37939.1]; RKE32_15990 [WNW38930.1]; RKE32_14590 [WNW38688.1]
GT81 (1): RKE32_18380 [WNW39361.1]
GT87 (3): RKE32_10920 [WNW38017.1]; RKE32_31455 (MptB) [WNW41732.1]; RKE32_37315 [WOP39023.1]
GT119 (5): RKE32_03355 [WNW36657.1]; RKE32_09880 (RodA) [WNW37835.1]; RKE32_07580 (FtsW) [WNW42356.1]; RKE32_16290 [WNW38983.1]; RKE32_19430 [WNW42474.1]
GT121 (1): RKE32_24575 [WNW40465.1]
GTnc (4): RKE32_11375 [WNW38093.1]; RKE32_05875 [WNW37108.1]; RKE32_16415 [WNW39005.1]; RKE32_13640 [WNW38511.1]
CE1+CBM13 (1): RKE32_33485 [WNW42104.1]
CE4 (6): RKE32_02380 (fragment) [WNW36482.1]; RKE32_05210 [WNW36989.1]; RKE32_03530 (fragment) [WNW36690.1]; RKE32_06950 [WNW37302.1]; RKE32_31785 [WNW41793.1]; RKE32_38620 [WOP39320.1]
CE4+CBM2 (1): RKE32_26705 [WNW40843.1]
CE4+GT2 (2): RKE32_14040 [WNW38586.1]; RKE32_29180 [WNW42579.1]
CE5 (1): RKE32_36060 [WOP38791.1]
CE7 (2): RKE32_02210 [WNW36449.1]; RKE32_37285 [WOP39018.1]
CE9 (1): RKE32_18340 (NagA) [WNW39353.1]
CE14 (2): RKE32_20075 (McA) [WNW39675.1]; RKE32_20535 (MshB) [WNW39762.1]
AA10 (1): RKE32_13780 [WNW38535.1]
AA10+CBM2 (1): RKE32_26485 [WNW40803.1]
AA10+CBM5 (1): RKE32_03795 [WNW36738.1]
CBM2 (1): RKE32_26490 [WNW40804.1]
CBM2+GH18 (2): RKE32_05450 [WNW37034.1]; RKE32_05740 [WNW37085.1]
CBM2+GH48 (1): RKE32_24545 [WNW40459.1]
CBM2+GH5 (1): RKE32_24540 [WNW40458.1]
CBM5+CBM12+GH19 (1): RKE32_05430 (fragment) [WNW42325.1]
CBM10+CBM10+GH134 (1): RKE32_02955 [WNW36588.1]
CBM12 (1): RKE32_27665 [WNW41026.1]
CBM13 (3): RKE32_11660 [WNW38144.1]; RKE32_13200 [WNW38430.1]; RKE32_26500 [WNW40805.1]
CBM13+GH55 (1): RKE32_32620 [WNW41951.1]
CBM13+GH62 (1): RKE32_33475 [WNW42618.1]
CBM16 (1): RKE32_28730 [WNW41228.1]
CBM16+GH18 (6): RKE32_10740 [WNW37982.1]; RKE32_09920 [WNW37842.1]; RKE32_10445 [WNW37930.1]; RKE32_06645 [WNW37248.1]; RKE32_32910 [WNW42004.1]; RKE32_20185 [WNW39696.1]
CBM22+GH43+CBM6 (1): RKE32_33425 [WNW42096.1]
CBM25+CBM25+CBM25+GH13 (1): RKE32_03460 [WNW36678.1]
CBM32 (3): RKE32_01525 [WNW36324.1]; RKE32_28625 [WNW41208.1]; RKE32_33980 [WNW42193.1]
CBM32+CBM32+CBM32+GH87 (1): RKE32_30380 [WNW41528.1]
CBM32+CBM32+GH16 (1): RKE32_00495 [WNW36142.1]
CBM32+CBM32+GH55 (1): RKE32_02500 [WNW36505.1]
CBM32+CBM32+GH64 (1): RKE32_03600 [WNW36704.1]
CBM35 (1): RKE32_18330 [WNW39351.1]
CBM35+GH87 (1): RKE32_31960 [WNW41826.1]
CBM35+PL9 (1): RKE32_31895 [WNW41813.1]
CBM38+CBM38+GH32 (1): RKE32_34795 (fragment) [WOP38582.1]
CBM48+GH13 (4): RKE32_06965 (GlgX) [WNW37305.1]; RKE32_19940 (GlgX) [WNW39649.1]; RKE32_19855 (GlgB) [WNW42478.2]; RKE32_36540 (GlgX) [WOP38877.1]
CBM50 (2): RKE32_09975 [WNW37850.1]; RKE32_34835 [WOP38586.1]
CBM50+CBM50 (2): RKE32_17330 [WNW39173.1]; RKE32_29380 [WNW41350.1]
CBM61 (1): RKE32_16385 [WNW38999.1]
CBM61+GH53 (1): RKE32_31265 [WNW41694.1]
CBMnc+GH39 (1): RKE32_36270 [WOP38828.1]

The entry described above is Streptomyces sp. Li-HN-5-13.